A KEGG organism pathway
Organism: Tenacibaculum jejuense (Prokaryotes > Bacteria > Bacteroidota > Tenacibaculum)
Derived from the reference map by orthology, which does not show that the pathway is active here.

## Reaction sequence 1 (genes listed for only part of it)
Step 1: L-Glutamate => N-Acetyl-L-glutamate. Reaction R00259. No gene is listed for this step.
Step 2: N-Acetyl-L-glutamate => N-Acetyl-L-glutamate 5-phosphate. ATP + N-Acetyl-L-glutamate <=> ADP + N-Acetyl-L-glutamate 5-phosphate (R02649, EC 2.7.2.8). Catalysed by acetylglutamate kinase: argB (TJEJU_1873).
Step 3: N-Acetyl-L-glutamate 5-phosphate => N-Acetyl-L-glutamate 5-semialdehyde. N-Acetyl-L-glutamate 5-semialdehyde + Orthophosphate + NADP+ <=> N-Acetyl-L-glutamate 5-phosphate + NADPH + H+ (R03443, EC 1.2.1.38). Catalysed by N-acetyl-gamma-glutamyl-phosphate reductase: argC (TJEJU_1877).
Step 4: N-Acetyl-L-glutamate 5-semialdehyde => N-Acetylornithine. N-Acetylornithine + 2-Oxoglutarate <=> N-Acetyl-L-glutamate 5-semialdehyde + L-Glutamate (R02283, EC 2.6.1.11). Catalysed by acetylornithine/N-succinyldiaminopimelate aminotransferase: argD (TJEJU_1875), TJEJU_2358.
Step 5: N-Acetylornithine + Carbamoyl phosphate => N-Acetyl-L-citrulline. Reaction R07245. No gene is listed for this step.
Step 6: N-Acetyl-L-citrulline => L-Citrulline. N-Acetyl-L-citrulline + H2O <=> Acetate + L-Citrulline (R09107, EC 3.5.1.16). Catalysed by acetylornithine deacetylase: argE (TJEJU_1872), TJEJU_2072.
Step 7: L-Citrulline + L-Aspartate => N-(L-Arginino)succinate. ATP + L-Citrulline + L-Aspartate <=> AMP + Diphosphate + N-(L-Arginino)succinate (R01954, EC 6.3.4.5). Catalysed by argininosuccinate synthase: argG (TJEJU_1878).
Step 8: N-(L-Arginino)succinate => L-Arginine + Fumarate. N-(L-Arginino)succinate <=> Fumarate + L-Arginine (R01086, EC 4.3.2.1). Catalysed by argininosuccinate lyase: argH (TJEJU_1871).

## Reaction sequence 2 (genes listed for only part of it)
Step 1: Ammonia => L-Glutamine. ATP + L-Glutamate + Ammonia <=> ADP + Orthophosphate + L-Glutamine (R00253, EC 6.3.1.2). Catalysed by glutamine synthetase: TJEJU_0225, glnA (TJEJU_0226).
Step 2: L-Glutamine => Carbamoyl phosphate. 2 ATP + L-Glutamine + HCO3- + H2O <=> 2 ADP + Orthophosphate + L-Glutamate + Carbamoyl phosphate (R00575, EC 6.3.5.5). Catalysed by carbamoyl-phosphate synthase large subunit: carB (TJEJU_2676); carbamoyl-phosphate synthase small subunit: carA (TJEJU_3397).
Step 3: Carbamoyl phosphate => L-Citrulline. Reaction R01398. No gene is listed for this step.
Step 4: L-Citrulline => N-(L-Arginino)succinate. Reaction R01954 (argG), as in step 7 of reaction sequence 1.
Step 5: N-(L-Arginino)succinate => L-Arginine. Reaction R01086 (argH), as in step 8 of reaction sequence 1.
Step 6: L-Arginine => CO2 + Ammonia. Reaction R13308. No gene is listed for this step.

## Further reactions
  N-Acetylornithine => L-Ornithine. N-Acetylornithine + H2O <=> Acetate + L-Ornithine (R00669, EC 3.5.1.16). Catalysed by acetylornithine deacetylase: argE, TJEJU_2072.
  L-Glutamate <=> Ammonia. L-Glutamate + NADP+ + H2O <=> 2-Oxoglutarate + Ammonia + NADPH + H+ (R00248, EC 1.4.1.4). Catalysed by glutamate dehydrogenase (NADP+): gdhA (TJEJU_0166).
  L-Glutamine => Ammonia. L-Glutamine + H2O <=> L-Glutamate + Ammonia (R00256, EC 3.5.1.2, 6.3.5.5). Catalysed by glutaminase: glsA (TJEJU_0135); carbamoyl-phosphate synthase large subunit: carB; carbamoyl-phosphate synthase small subunit: carA.
  2-Oxoglutarate => L-Glutamate. L-Aspartate + 2-Oxoglutarate <=> Oxaloacetate + L-Glutamate (R00355, EC 2.6.1.1). Catalysed by aspartate aminotransferase: aspC2 (TJEJU_2613), aspC (TJEJU_3740).

The pathway described above: Arginine biosynthesis - Tenacibaculum jejuense
KEGG pathway tje00220
Class: Metabolism > Amino acid metabolism
